Gluconeogenesis in Thermosediminibacter oceani DSM 16646

Class: Carbohydrate biosynthesis. Proteins placed by automatic annotation (unreviewed entries).

Member: fructose-bisphosphatase (EC 3.1.3.11); fructose-bisphosphate aldolase (EC 4.1.2.13). Genes: fbp (Toce_0360, D9S0X7)
  beta-D-fructose 1,6-bisphosphate + H2O = beta-D-fructose 6-phosphate + phosphate [RHEA:11064]
  beta-D-fructose 1,6-bisphosphate = D-glyceraldehyde 3-phosphate + dihydroxyacetone phosphate [RHEA:14729]
Member: triose-phosphate isomerase (EC 5.3.1.1). Genes: tpiA (Toce_1852, D9RZ28)
  D-glyceraldehyde 3-phosphate = dihydroxyacetone phosphate [RHEA:18585]
Member: phosphoenolpyruvate carboxykinase (ATP) (EC 4.1.1.49). Genes: pckA (Toce_0101, D9RZJ4)
  oxaloacetate + ATP = phosphoenolpyruvate + ADP + CO2 [RHEA:18617]
Member: L-serine ammonia-lyase (EC 4.3.1.17). Genes: Toce_1802 (D9RYV9)
  L-serine = pyruvate + NH4(+) [RHEA:19169]
